Organism: Brachyspira pilosicoli P43/6/78. Proteins placed by automatic annotation (unreviewed entries).

Sub-pathway: (S)-lactate from pyruvate
Step 1 of 1: L-lactate dehydrogenase (EC 1.1.1.27). Genes: ldh (BPP43_03610, A0A3B6VJC3)
  (S)-lactate + NAD(+) = pyruvate + NADH + H(+) [RHEA:23444]

Pathway: pyruvate fermentation to lactate (fermentation) in Brachyspira pilosicoli P43/6/78.
